Leishmaniasis - Prionailurus viverrinus (fishing cat)
KEGG pathway pviv05140
Organism: Prionailurus viverrinus (fishing cat) (Eukaryotes > Animals > Mammals > Carnivora)
The steps and any description are KEGG's general ones. This genome's genes are matched to them by orthology.
Class: Human Diseases > Infectious disease: parasitic

Interactions and regulation (reference wiring, genes placed by orthology)
* TLR4/TLR2 activates MYD88.
* TLR4/TLR2 indirectly activates NOS2.
* MYD88 activates IRAK1/IRAK4.
* IRAK1/IRAK4 activates TRAF6.
* TRAF6 activates the complex of TAB1/TAB2 + MAP3K7.
* The complex of TAB1/TAB2 + MAP3K7 indirectly phosphorylates NFKBIB/NFKBIA.
* NFKBIB/NFKBIA dissociates from NFKB1/RELA.
* NFKB1/RELA induces expression of IL1A, IL1B, IL12A/IL12B and TNF.
* NOS2 activates Nitric oxide.
* IL4 indirectly inhibits NOS2.
* IL10 indirectly inhibits NOS2.
* 125156563 [C3]/125156577 [C3]/125159006 [C3] binds CR1L.
* CR1L indirectly activates PTGS2.
* PTGS2 activates Prostaglandin E2.
* 125156563 [C3]/125156577 [C3]/125159006 [C3] binds ITGAM/ITGB2.
* ITGAM/ITGB2 indirectly activates PTGS2.
* TGFB1/TGFB2/TGFB3 indirectly inhibits NOS2.
* 125168154 [IGH]/125168156 [IGH] binds FCGR1A/125155550 [FCGR3].
* FCGR1A/125155550 [FCGR3] indirectly activates MAPK14 group (MAPK14, MAPK13, MAPK12, MAPK11) and PTGS2.
* MAPK14 group induces expression of NOS2 and IL12A/IL12B.
* EEF1A2 group (EEF1A2, EEF1A1, 125158402 [EEF1A], 125162892 [EEF1A], 125171939 [EEF1A], 125176604 [EEF1A]) activates PTPN6.
* PTPN6 inhibits MAPK1/MAPK3 and JAK1/JAK2 by dephosphorylation.
* MAPK1/MAPK3 activates ELK1 and JUN by phosphorylation.
* ELK1 induces expression of FOS.
* JAK1/JAK2 activates STAT1 by phosphorylation.
* STAT1 induces expression of NOS2, IL12A/IL12B and 125165363 [MHC2] group (125165363 [MHC2], 125165364 [MHC2], 125165420 [MHC2], 125165421 [MHC2], 125165749 [MHC2], 125165819 [MHC2], 125165820 [MHC2], 125165821 [MHC2], 125165833 [MHC2], 125166246 [MHC2], 125166290 [MHC2], 125166723 [MHC2]).
* N-Acylsphingosine inhibits PRKCB.
* N-Acylsphingosine indirectly inhibits MAPK1/MAPK3.
* PRKCB activates the complex of NCF2 + NCF4 + NCF1.
* PRKCB activates MAPK1/MAPK3 by phosphorylation.
* The complex of NCF2 + NCF4 + NCF1 dissociates from the complex of CYBB + 125158835 [CYBA].
* IFNG binds the complex of IFNGR1 + IFNGR2.
* The complex of IFNGR1 + IFNGR2 binds JAK1/JAK2.
* The complex of IFNGR1 + IFNGR2 indirectly induces expression of MARCKSL1.

Genes
* NFKB1 (125163593): nuclear factor NF-kappa-B p105 subunit isoform X1 [K02580]
* NFKBIB (125152517): NF-kappa-B inhibitor beta isoform X1 [K02581]
* TNF (125165327): tumor necrosis factor [K03156]
* TRAF6 (125177111): TNF receptor-associated factor 6 [K03175; EC 2.3.2.27]
* 125158402: elongation factor 1-alpha 1-like [K03231]
* EEF1A2 (125162384): elongation factor 1-alpha 2 [K03231]
* 125162892: elongation factor 1-alpha 1-like [K03231]
* EEF1A1 (125166028): elongation factor 1-alpha 1 [K03231]
* 125171939: elongation factor 1-alpha, somatic form-like [K03231]
* 125176604: elongation factor 1-alpha, oocyte form-like [K03231]
* 125156563: complement C3-like isoform X1 [K03990]
* 125156577: complement C3-like [K03990]
* 125159006: complement C3-like [K03990]
* CR1L (125155671): complement component receptor 1-like protein isoform X1 [K04011]
* MAPK1 (125149069): mitogen-activated protein kinase 1 [K04371; EC 2.7.11.24]
* MAPK3 (125154521): mitogen-activated protein kinase 3 isoform X1 [K04371; EC 2.7.11.24]
* ELK1 (125157234): ETS domain-containing protein Elk-1 [K04375]
* FOS (125168871): protein c-Fos [K04379]
* IL1A (125162334): interleukin-1 alpha [K04383]
* TAB1 (125169755): TGF-beta-activated kinase 1 and MAP3K7-binding protein 1 isoform X1 [K04403]
* TAB2 (125165360): TGF-beta-activated kinase 1 and MAP3K7-binding protein 2 [K04404]
* MAP3K7 (125165644): mitogen-activated protein kinase kinase kinase 7 isoform X1 [K04427; EC 2.7.11.25]
* MAPK14 (125165418): mitogen-activated protein kinase 14 isoform X1 [K04441; EC 2.7.11.24]
* MAPK13 (125166301): mitogen-activated protein kinase 13 isoform X1 [K04441; EC 2.7.11.24]
* MAPK12 (125170093): mitogen-activated protein kinase 12 [K04441; EC 2.7.11.24]
* MAPK11 (125170095): mitogen-activated protein kinase 11 [K04441; EC 2.7.11.24]
* JAK2 (125150241): tyrosine-protein kinase JAK2 isoform X1 [K04447; EC 2.7.10.2]
* JUN (125173215): transcription factor Jun [K04448]
* IL1B (125162335): interleukin-1 beta [K04519]
* IFNG (125170497): interferon gamma [K04687]
* MYD88 (125174804): myeloid differentiation primary response protein MyD88 [K04729]
* IRAK1 (125159423): interleukin-1 receptor-associated kinase 1 isoform X1 [K04730; EC 2.7.11.1]
* IRAK4 (125170096): interleukin-1 receptor-associated kinase 4 isoform X1 [K04733; EC 2.7.11.1]
* NFKBIA (125168989): NF-kappa-B inhibitor alpha [K04734]
* RELA (125176511): transcription factor p65 [K04735]
* IFNGR1 (125166166): interferon gamma receptor 1 [K05132]
* IFNGR2 (125174887): interferon gamma receptor 2 [K05133]
* IL12A (125175189): interleukin-12 subunit alpha [K05406]
* IL12B (125148412): interleukin-12 subunit beta [K05425]
* IL4 (125171069): interleukin-4 [K05430]
* IL10 (125155666): interleukin-10 isoform X1 [K05443]
* PTPN6 (125170363): tyrosine-protein phosphatase non-receptor type 6 isoform X1 [K05697; EC 3.1.3.48]
* ITGB1 (125170118): integrin beta-1 [K05719]
* ITGAM (125154610): integrin alpha-M isoform X1 [K06461]
* 125155550: low affinity immunoglobulin gamma Fc receptor III [K06463]
* ITGB2 (125159095): integrin beta-2 [K06464]
* ITGA4 (125172067): integrin alpha-4 isoform X1 [K06483]
* FCGR1A (125159527): high affinity immunoglobulin gamma Fc receptor I [K06498]
* 125165363: HLA class II histocompatibility antigen, DM beta chain isoform X1 [K06752]
* 125165364: HLA class II histocompatibility antigen, DM alpha chain isoform X1 [K06752]
* 125165420: DLA class II histocompatibility antigen, DR-1 beta chain-like [K06752]
* 125165421: HLA class II histocompatibility antigen, DR alpha chain-like [K06752]
* 125165749: DLA class II histocompatibility antigen, DR-1 beta chain [K06752]
* 125165819: HLA class II histocompatibility antigen, DO alpha chain [K06752]
* 125165820: LOW QUALITY PROTEIN: HLA class II histocompatibility antigen, DP beta 1 chain-like [K06752]
* 125165821: LOW QUALITY PROTEIN: HLA class II histocompatibility antigen, DP alpha 1 chain [K06752]
* 125165833: DLA class II histocompatibility antigen, DR-1 beta chain-like [K06752]
* 125166246: HLA class II histocompatibility antigen, DO beta chain-like isoform X1 [K06752]
* 125166290: HLA class II histocompatibility antigen, DR alpha chain-like [K06752]
* 125166723: HLA class II histocompatibility antigen, DR alpha chain [K06752]
* 125168154: immunoglobulin heavy chain [K06856]
* 125168156: immunoglobulin heavy chain [K06856]
* 125158835: cytochrome b-245, alpha polypeptide [K08009]
* NCF2 (125155032): neutrophil cytosolic factor 2 [K08010]
* NCF1 (125154630): neutrophil cytosolic factor 1 [K08011]
* NCF4 (125170987): neutrophil cytosolic factor 4 [K08012]
* TLR2 (125163954): toll-like receptor 2 [K10159]
* TLR4 (125150458): toll-like receptor 4 isoform X1 [K10160]
* JAK1 (125173198): tyrosine-protein kinase JAK1 [K11217; EC 2.7.10.2]
* STAT1 (125173414): signal transducer and activator of transcription 1-alpha/beta isoform X1 [K11220]
* PTGS2 (125155837): prostaglandin G/H synthase 2 [K11987; EC 1.14.99.1]
* NOS2 (125151438): nitric oxide synthase, inducible isoform X1 [K13241; EC 1.14.13.39]
* TGFB1 (125152868): transforming growth factor beta-1 proprotein isoform X1 [K13375]
* TGFB2 (125155525): transforming growth factor beta-2 proprotein isoform X1 [K13376]
* TGFB3 (125168683): transforming growth factor beta-3 proprotein isoform X1 [K13377]
* MARCKSL1 (125172180): MARCKS-related protein [K13536]
* PRKCB (125154310): protein kinase C beta type isoform X1 [K19662; EC 2.7.11.13]
* CYBB (125157355): NADPH oxidase 2 [K21421; EC 1.-.-.-]
